Carbohydrate-active enzymes of one genome, by CAZy family (locus or protein name [GenBank protein]).
Glycoside Hydrolases (GH) in 29 proteins; GlycosylTransferases (GT) in 25 proteins; Carbohydrate Esterases (CE) in 1 proteins; Carbohydrate-Binding Modules (CBM) in 3 proteins

GH1
  WLC79_04910 [YDI81275.1]
  WLC79_04990 [YDI81290.1]
  WLC79_04755 [YDI81245.1]
GH2
  WLC79_06875 [YDI79621.1]
GH3
  WLC79_04620 [YDI81220.1]
GH5
  WLC79_04480 [YDI81195.1]
GH13
  WLC79_02805 [YDI80877.1]
  WLC79_04740 [YDI81243.1]
  WLC79_02185 (GtfA) [YDI80760.1]
  WLC79_04790 [YDI81251.1]
GH25
  WLC79_08770 [YDI79982.1]
  WLC79_07020 [YDI79648.1]
  WLC79_07670 [YDI79774.1]
  WLC79_02880 [YDI80890.1]
GH32
  WLC79_07650 [YDI79770.1]
  WLC79_03805 [YDI81065.1]
GH36
  WLC79_04655 [YDI81227.1]
GH42
  WLC79_04470 [YDI81193.1]
GH51
  WLC79_04695 [YDI81234.1]
GH65
  WLC79_05380 [YDI81361.1]
  WLC79_04715 [YDI81238.1]
GH68
  WLC79_07660 [YDI79772.1]
  WLC79_07655 [YDI79771.1]
GH70
  WLC79_09335 [YDI80090.1]
  WLC79_09360 [YDI80095.1]
  WLC79_04530 [YDI81383.1]
GH73
  WLC79_02615 [YDI80839.1]
GHnc
  WLC79_09310 [YDI80085.1]
  WLC79_08815 [YDI79991.1]
GT2
  WLC79_07610 [YDI79762.1]
  WLC79_05550 [YDI79369.1]
  WLC79_07755 [YDI79789.1]
  WLC79_07740 [YDI79786.1]
  WLC79_07615 [YDI79763.1]
  WLC79_07585 [YDI79757.1]
  WLC79_07735 (fragment) [YDI79785.1]
  WLC79_04805 [YDI81254.1]
  WLC79_07765 [YDI79791.1]
  WLC79_00500 [YDI80464.1]
GT4
  WLC79_07775 [YDI79793.1]
  WLC79_00050 [YDI80396.1]
  WLC79_02200 [YDI80763.1]
  WLC79_00055 [YDI80397.1]
  WLC79_08500 (fragment) [YDI79928.1]
  WLC79_10210 [YDI80248.1]
GT8
  WLC79_05030 [YDI81298.1]
GT28
  WLC79_08090 (MurG) [YDI79850.1]
GT32
  WLC79_07760 [YDI79790.1]
GT51
  WLC79_03510 [YDI81010.1]
  WLC79_06330 [YDI79519.1]
GT111
  WLC79_07625 [YDI79765.1]
GT113
  WLC79_02445 [YDI80805.1]
GT119
  WLC79_01325 [YDI80598.1]
  WLC79_08615 [YDI79951.1]
CE9
  WLC79_02390 (NagA) [YDI80794.1]
CBM50
  WLC79_03470 [YDI81002.1]
  WLC79_09935 [YDI80194.1]
CBM50+CBM50+CBM50
  WLC79_01800 [YDI80687.1]

This is Leuconostoc mesenteroides DM-1210.